L-isoleucine biosynthesis in Cutibacterium granulosum DSM 20700

Class: Amino-acid biosynthesis. Proteins placed by automatic annotation (unreviewed entries).

Sub-pathway: L-isoleucine from 2-oxobutanoate
Step 4 of 4: branched-chain-amino-acid transaminase (EC 2.6.1.42). Genes: H641_02443 (U1FEV9)
  L-valine + 2-oxoglutarate = 3-methyl-2-oxobutanoate + L-glutamate [RHEA:24813]
  L-leucine + 2-oxoglutarate = 4-methyl-2-oxopentanoate + L-glutamate [RHEA:18321]
  L-isoleucine + 2-oxoglutarate = (S)-3-methyl-2-oxopentanoate + L-glutamate [RHEA:24801]

Not placed at a step:
Other members. Genes: H641_02448 (U1F1E1)
